MapMan bin: RNA processing > pre-mRNA splicing > spliceosome-associated non-snRNP MOS4-associated complex (MAC) > associated components > component Bud31
Species: Punica granatum
Database: MapMan bin assignment (PLAZA 5.0)
Identifier: 16.2.5.2.9
Parent bin: RNA processing > pre-mRNA splicing > spliceosome-associated non-snRNP MOS4-associated complex (MAC) > associated components

Genes assigned to this bin (2):
- PGR042G2923
- PGR004G1144
